Nitrogen metabolism - Methylomonas paludis
KEGG pathway mpad00910
Organism: Methylomonas paludis (Prokaryotes > Bacteria > other Gammaproteobacteria > Methylomonas)
Derived from the reference map by orthology, which does not show that the pathway is active here.
Class: Metabolism > Energy metabolism

Assimilatory nitrate reduction, nitrate => ammonia (module M00531, partly present):
(1) Nitrate <=> Nitrite. Nitrite + Acceptor + H2O <=> Nitrate + Reduced acceptor (R00798, EC 1.7.99.-). Catalysed by assimilatory nitrate reductase catalytic subunit: KEF85_12060.
(2) Nitrite => Ammonia. Ammonia + 3 NAD+ + 2 H2O <=> Nitrite + 3 NADH + 3 H+ (R00787, EC 1.7.1.15, 1.7.1.4). Catalysed by nitrite reductase (NADH) large subunit: nirB (KEF85_12045); nitrite reductase (NADH) small subunit: nirD (KEF85_12050); nitrite reductase [NAD(P)H] large subunit: KEF85_12055. Alternatively: Ammonia + 3 NADP+ + 2 H2O <=> Nitrite + 3 NADPH + 3 H+ (R00789, EC 1.7.1.4). Catalysed by nitrite reductase [NAD(P)H] large subunit: KEF85_12055.

Further reactions:
- Nitrogen => Ammonia. 16 ATP + Nitrogen + 8 Reduced ferredoxin + 8 H+ + 16 H2O <=> 16 Orthophosphate + 16 ADP + 8 Oxidized ferredoxin + 2 Ammonia + Hydrogen (R05185, EC 1.18.6.1). Catalysed by nitrogenase molybdenum-iron protein alpha chain: nifD (KEF85_00380); nitrogenase iron protein NifH: nifH (KEF85_00385); nitrogenase molybdenum-iron protein beta chain: nifK (KEF85_00375).
- Ammonia => Hydroxylamine. Ammonia + Oxygen + Ubiquinol <=> Hydroxylamine + H2O + Ubiquinone (R00148, EC 1.14.99.39). Catalysed by methane/ammonia monooxygenase subunit B: KEF85_05600, KEF85_15095; methane/ammonia monooxygenase subunit C: KEF85_05605.

Other genes on the map:
- KEF85_12040: MFS transporter [K02575]
- KEF85_12030: ABC transporter substrate-binding protein [K15576]
- KEF85_12025: ABC transporter permease [K15577]
- KEF85_12020: nitrate ABC transporter ATP-binding protein [K15578; EC 7.3.2.4]

Modules complete in this genome:
- Nitrogen fixation, nitrogen => ammonia (M00175)
